A KEGG organism pathway
Organism: Paraburkholderia terricola (Prokaryotes > Bacteria > Betaproteobacteria > Paraburkholderia)
The steps and any description are KEGG's general ones. This genome's genes are matched to them by orthology.
Only part of this genome's gene assignments is listed here.

## Genes
  CUJ90_15905: phospho-N-acetylmuramoyl-pentapeptide-transferase [K01000; EC 2.7.8.13]
  alr (CUJ90_10615): alanine racemase [K01775; EC 5.1.1.1]
  CUJ90_15880: D-alanine--D-alanine ligase [K01921; EC 6.3.2.4]
  CUJ90_15910: UDP-N-acetylmuramoyl-tripeptide--D-alanyl-D-alanine ligase [K01929; EC 6.3.2.10]
  murG (CUJ90_15890): undecaprenyldiphospho-muramoylpentapeptide beta-N-acetylglucosaminyltransferase [K02563; EC 2.4.1.227]
  CUJ90_09930: D-alanyl-D-alanine dipeptidase [K08641; EC 3.4.13.22]

This pathway is Vancomycin resistance - Paraburkholderia terricola.
KEGG pathway pts01502
Class: Human Diseases > Drug resistance: antimicrobial
